(R)-pantothenate biosynthesis in Dickeya poaceiphila

Class: Cofactor biosynthesis. Proteins placed by automatic annotation (unreviewed entries).

Sub-pathway: (R)-pantoate from 3-methyl-2-oxobutanoate
Step 1 of 2: 3-methyl-2-oxobutanoate hydroxymethyltransferase (EC 2.1.2.11). Genes: panB (Dpoa569_0000861, A0A5B8I389)
  (6R)-5,10-methylene-5,6,7,8-tetrahydrofolate + 3-methyl-2-oxobutanoate + H2O = 2-dehydropantoate + (6S)-5,6,7,8-tetrahydrofolate [RHEA:11824]
Step 2 of 2: 2-dehydropantoate 2-reductase (EC 1.1.1.169). Genes: panE (Dpoa569_0002735, A0A5B8I9E5)
  (R)-pantoate + NADP(+) = 2-dehydropantoate + NADPH + H(+) [RHEA:16233]

Sub-pathway: beta-alanine from L-aspartate
Step 1 of 1: aspartate 1-decarboxylase (EC 4.1.1.11). Genes: panD (Dpoa569_0000859, A0A5B8HIK4)
  L-aspartate + H(+) = beta-alanine + CO2 [RHEA:19497]

Sub-pathway: (R)-pantothenate from (R)-pantoate and beta-alanine
Step 1 of 1: pantoate--beta-alanine ligase (AMP-forming) (EC 6.3.2.1). Genes: panC (Dpoa569_0000860, A0A5B8I7X6)
  (R)-pantoate + beta-alanine + ATP = (R)-pantothenate + AMP + diphosphate + H(+) [RHEA:10912]
